# Glycosaminoglycan biosynthesis - keratan sulfate - Leuresthes tenuis (California grunion)
KEGG pathway ltu00533
Organism: Leuresthes tenuis (California grunion) (Eukaryotes > Animals > Fishes > other Teleostei)
Derived from the reference map by orthology, which does not show that the pathway is active here.
Only part of this genome's gene assignments is listed here.
Class: Metabolism > Glycan biosynthesis and metabolism

Keratan sulfate (KS) is a glycosaminoglycan with the basic disaccharide unit of N-acetyllactosamine, Gal(b1-4)GlcNAc(b1-3), with sulfate esters at C-6 of GlcNAc and Gal residues. There are two types of KS distinguished by the protein linkage: type I for N-linked via the N-glycan core structure and type II for O-linked via the O-glycan core 2 structure.

Genes:
- fut8b (140267117): glycoprotein 6-alpha-L-fucosyltransferase [K00717; EC 2.4.1.68]
- st3gal3b (140269295): N-acetyllactosaminide alpha-2,3-sialyltransferase (sialyltransferase 6) [K00781; EC 2.4.3.6]
- st3gal2 (140307688): beta-galactoside alpha-2,3-sialyltransferase (sialyltransferase 4B) [K03368; EC 2.4.3.2, 2.4.3.4]
- chst2b (140284241): carbohydrate 6-sulfotransferase 2 [K04745; EC 2.8.2.-]
- 140284334: beta-1,4-galactosyltransferase 1 [K07966; EC 2.4.1.22, 2.4.1.90, 2.4.1.38, 2.4.1.-]
- b4galt1l (140317634): beta-1,4-galactosyltransferase 1 [K07966; EC 2.4.1.22, 2.4.1.90, 2.4.1.38, 2.4.1.-]
- b4galt2 (140268339): beta-1,4-galactosyltransferase 2 [K07967; EC 2.4.1.22, 2.4.1.90, 2.4.1.38, 2.4.1.-]
- b4galt3 (140272071): beta-1,4-galactosyltransferase 3 [K07968; EC 2.4.1.90, 2.4.1.38, 2.4.1.-]
- 140315903: beta-1,4-galactosyltransferase 3 [K07968; EC 2.4.1.90, 2.4.1.38, 2.4.1.-]
- chst6 (140307799): carbohydrate 6-sulfotransferase 6 [K09671; EC 2.8.2.-]
